Fructose and mannose metabolism - Paraburkholderia kururiensis
KEGG pathway phun00051
Organism: Paraburkholderia kururiensis (Prokaryotes > Bacteria > Betaproteobacteria > Paraburkholderia)
Projected from a reference pathway through KEGG orthologs, so not all of it need apply to this organism.
Only part of this genome's gene assignments is listed here.
Class: Metabolism > Carbohydrate metabolism

## GDP-Man biosynthesis, Fru-6P => GDP-Man (module M01000, complete in this genome)
1. D-Fructose 6-phosphate <=> D-Mannose 6-phosphate. D-Mannose 6-phosphate <=> D-Fructose 6-phosphate (R00772, EC 5.3.1.8). Catalysed by mannose-1-phosphate guanylyltransferase / mannose-6-phosphate isomerase: U0042_10695.
2. D-Mannose 6-phosphate <=> D-Mannose 1-phosphate. Reaction R01818.
3. D-Mannose 1-phosphate => GDP-mannose. GTP + D-Mannose 1-phosphate <=> Diphosphate + GDP-mannose (R00885, EC 2.7.7.13). Catalysed by mannose-1-phosphate guanylyltransferase / mannose-6-phosphate isomerase: U0042_10695.

## Further reactions
* GDP-mannose => GDP-4-dehydro-6-deoxy-D-mannose. GDP-mannose <=> GDP-4-dehydro-6-deoxy-D-mannose + H2O (R00888, EC 4.2.1.47). Catalysed by GDPmannose 4,6-dehydratase: gmd (U0042_10640), gmd (U0042_22815).
* D-Fructose => D-Fructose 6-phosphate. ATP + D-Fructose <=> ADP + D-Fructose 6-phosphate (R00760, EC 2.7.1.4). Catalysed by fructokinase: U0042_20315.
* D-Fructose 1,6-bisphosphate => D-Fructose 6-phosphate. D-Fructose 1,6-bisphosphate + H2O <=> D-Fructose 6-phosphate + Orthophosphate (R00762, EC 3.1.3.11). Catalysed by fructose-1,6-bisphosphatase I: U0042_14610.
* D-Fructose 1,6-bisphosphate <=> D-Glyceraldehyde 3-phosphate. D-Fructose 1,6-bisphosphate <=> Glycerone phosphate + D-Glyceraldehyde 3-phosphate (R01068, EC 4.1.2.13). Catalysed by fructose-bisphosphate aldolase, class II: fba (U0042_02360), fba (U0042_21720).
* D-Glyceraldehyde 3-phosphate <=> Glycerone phosphate (R01015, EC 5.3.1.1). Catalysed by triosephosphate isomerase (TIM): tpiA (U0042_24285).
* D-Fructose 1-phosphate <=> Glycerone phosphate + D-Glyceraldehyde (R02568, EC 4.1.2.13). Catalysed by fructose-bisphosphate aldolase, class II: fba.
* L-Rhamnonate => 2-Dehydro-3-deoxy-L-rhamnonate. L-Rhamnonate <=> 2-Dehydro-3-deoxy-L-rhamnonate + H2O (R03774, EC 4.2.1.90). Catalysed by L-rhamnonate dehydratase: rhmD (U0042_07610).
* alpha-D-Glucose <=> D-Fructose (R00878, EC 5.3.1.5). Catalysed by xylose isomerase: xylA (U0042_07510).
* L-Fucono-1,5-lactone => L-Fuconate. L-Fucono-1,5-lactone + H2O <=> L-Fuconate (R10689, EC 3.1.1.120). Catalysed by L-fucono-1,5-lactonase: U0042_04190.
* Mannitol <=> D-Fructose. Mannitol + NAD+ <=> D-Fructose + NADH + H+ (R00868, EC 1.1.1.11). Catalysed by D-arabinitol 4-dehydrogenase: dalD (U0042_21900).

## Modules complete in this genome
* GDP-Man biosynthesis, Fru-6P => GDP-Man (M01000)
* GDP-6-deoxy-Tal biosynthesis, GDP-Man => GDP-6-deoxy-Tal (M01019)
